Phosphatidylglycerol biosynthesis in Sistotremastrum suecicum HHB10207 ss-3

Class: Phospholipid metabolism. Proteins placed by automatic annotation (unreviewed entries).

Sub-pathway: phosphatidylglycerol from CDP-diacylglycerol
Step 1 of 2: CDP-diacylglycerol--glycerol-3-phosphate 1-phosphatidyltransferase (EC 2.7.8.5). Genes: SISSUDRAFT_1026276 (A0A165ZX13)
  a CDP-1,2-diacyl-sn-glycerol + sn-glycerol 3-phosphate = a 1,2-diacyl-sn-glycero-3-phospho-(1'-sn-glycero-3'-phosphate) + CMP + H(+) [RHEA:12593]
